A KEGG organism pathway
Organism: Bombus pascuorum (common carder bee) (Eukaryotes > Animals > Insects > Hymenoptera)
Projected from a reference pathway through KEGG orthologs, so not all of it need apply to this organism.

Reaction sequence 1:
(1) Propanoyl-CoA <=> Propenoyl-CoA. Electron-transferring flavoprotein + Propanoyl-CoA <=> Reduced electron-transferring flavoprotein + Propenoyl-CoA (R04432, EC 1.3.8.1). Catalysed by butyryl-CoA dehydrogenase: Arc42 (132907986). Alternatively: Propanoyl-CoA + Oxygen <=> Propenoyl-CoA + Hydrogen peroxide (R12356, EC 1.3.3.6). Catalysed by acyl-CoA oxidase: Acox3 (132906446), 132912165, 132912166, 132912167.
(2) Propenoyl-CoA <=> 3-Hydroxypropionyl-CoA. 3-Hydroxypropionyl-CoA <=> Propenoyl-CoA + H2O (R03045, EC 4.2.1.17). Catalysed by enoyl-CoA hydratase: Echs1 (132914709); enoyl-CoA hydratase / long-chain 3-hydroxyacyl-CoA dehydrogenase: Mtpalpha (132907369).
(3) 3-Hydroxypropionyl-CoA => 3-Hydroxypropanoate. 3-Hydroxypropanoate + CoA <=> 3-Hydroxypropionyl-CoA + H2O (R03158, EC 3.1.2.4). Catalysed by 3-hydroxyisobutyryl-CoA hydrolase: Hibch (132911690).
(4) 3-Hydroxypropanoate <=> 3-Oxopropanoate. 3-Hydroxypropanoate + NAD+ <=> 3-Oxopropanoate + NADH + H+ (R01608, EC 1.1.1.59). Catalysed by 3-hydroxyisobutyrate/3-hydroxypropionate dehydrogenase: 132911031.
(5) 3-Oxopropanoate => Acetyl-CoA. 3-Oxopropanoate + CoA + NAD+ <=> Acetyl-CoA + CO2 + NADH + H+ (R00705, EC 1.2.1.18, 1.2.1.27). Catalysed by malonate-semialdehyde dehydrogenase (acetylating) / methylmalonate-semialdehyde dehydrogenase: 132911081. Alternatively: 3-Oxopropanoate + CoA + NADP+ <=> Acetyl-CoA + CO2 + NADPH + H+ (R00706, EC 1.2.1.18). Catalysed by malonate-semialdehyde dehydrogenase (acetylating) / methylmalonate-semialdehyde dehydrogenase: 132911081.

Further reactions:
Propanoyl-CoA <=> Propionyladenylate. Propionyladenylate + CoA <=> AMP + Propanoyl-CoA (R00926, EC 6.2.1.1, 6.2.1.17). Catalysed by acetyl-CoA synthetase: AcCoAS (132904737); propionyl-CoA synthetase: 132907411.
Propionyladenylate <=> Propanoate. ATP + Propanoate <=> Diphosphate + Propionyladenylate (R01354, EC 6.2.1.1, 6.2.1.17). Catalysed by acetyl-CoA synthetase: AcCoAS; propionyl-CoA synthetase: 132907411.
Thiamin diphosphate + 2-Oxobutanoate => 2-(alpha-Hydroxypropyl)thiamine diphosphate. 2-Oxobutanoate + Thiamin diphosphate <=> 2-(alpha-Hydroxypropyl)thiamine diphosphate + CO2 (R10996, EC 1.2.4.4). Catalysed by 2-oxoisovalerate dehydrogenase E1 component subunit alpha: BckdhA (132912977); 2-oxoisovalerate dehydrogenase E1 component subunit beta: BckdhB (132909616).
2-(alpha-Hydroxypropyl)thiamine diphosphate + Enzyme N6-(lipoyl)lysine <=> Enzyme N6-(S-propyldihydrolipoyl)lysine + Thiamin diphosphate (R10997, EC 1.2.4.4). Catalysed by 2-oxoisovalerate dehydrogenase E1 component subunit alpha: BckdhA; 2-oxoisovalerate dehydrogenase E1 component subunit beta: BckdhB.
Enzyme N6-(S-propyldihydrolipoyl)lysine => Enzyme N6-(dihydrolipoyl)lysine + Propanoyl-CoA. Propanoyl-CoA + Enzyme N6-(dihydrolipoyl)lysine <=> CoA + Enzyme N6-(S-propyldihydrolipoyl)lysine (R10998, EC 2.3.1.168). Catalysed by 2-oxoisovalerate dehydrogenase E2 component (dihydrolipoyl transacylase): Dbct (132906731).
Enzyme N6-(dihydrolipoyl)lysine => Enzyme N6-(lipoyl)lysine. Enzyme N6-(dihydrolipoyl)lysine + NAD+ <=> Enzyme N6-(lipoyl)lysine + NADH + H+ (R07618, EC 1.8.1.4). Catalysed by dihydrolipoyl dehydrogenase: 132914118.
beta-Alanine <=> 3-Oxopropanoate. beta-Alanine + 2-Oxoglutarate <=> 3-Oxopropanoate + L-Glutamate (R00908, EC 2.6.1.19). Catalysed by 4-aminobutyrate aminotransferase / (S)-3-amino-2-methylpropionate transaminase: 132905719, Gabat (132906241).
Acetyl-CoA => Malonyl-CoA. ATP + Acetyl-CoA + HCO3- <=> ADP + Orthophosphate + Malonyl-CoA (R00742, EC 6.4.1.2). Catalysed by acetyl-CoA carboxylase / biotin carboxylase 1: ACC (132913808).
Malonyl-CoA => Acetyl-CoA. Malonyl-CoA <=> Acetyl-CoA + CO2 (R00233, EC 4.1.1.9). Catalysed by malonyl-CoA decarboxylase: 132907378.
(S)-Methylmalonate semialdehyde => Propanoyl-CoA. (S)-Methylmalonate semialdehyde + CoA + NAD+ <=> Propanoyl-CoA + CO2 + NADH + H+ (R00935, EC 1.2.1.27). Catalysed by malonate-semialdehyde dehydrogenase (acetylating) / methylmalonate-semialdehyde dehydrogenase: 132911081.
Succinate <=> Succinyl-CoA. GTP + Succinate + CoA <=> GDP + Orthophosphate + Succinyl-CoA (R00432, EC 6.2.1.4). Catalysed by succinyl-CoA synthetase alpha subunit: Scsalpha1 (132909648); succinyl-CoA synthetase beta subunit: 132912035, 132912036, ScsbetaG (132913304).
2-Hydroxybutanoic acid <=> 2-Oxobutanoate. 2-Hydroxybutanoic acid + NAD+ <=> 2-Oxobutanoate + NADH + H+ (R01000, EC 1.1.1.27). Catalysed by L-lactate dehydrogenase: 132904554, 132904555, 132904575, 132904672.

Name of this pathway: Propanoate metabolism - Bombus pascuorum (common carder bee)
KEGG pathway bpas00640
Class: Metabolism > Carbohydrate metabolism

Modules complete in this genome:
Malonate semialdehyde pathway, propanoyl-CoA => acetyl-CoA (M00013)
